A KEGG organism pathway
Organism: Streptomyces cyaneofuscatus (Prokaryotes > Bacteria > Actinomycetota > Streptomyces)
Projected from a reference pathway through KEGG orthologs, so not all of it need apply to this organism.

## Genes
  nth (R2B67_19660): endonuclease III [K10773; EC 3.2.2.-, 4.2.99.18]
  R2B67_31960: uracil-DNA glycosylase [K03648; EC 3.2.2.27]
  R2B67_33445: uracil-DNA glycosylase [K03648; EC 3.2.2.27]
  R2B67_20410: A/G-specific adenine glycosylase [K03575; EC 3.2.2.31]
  R2B67_29540: DNA-3-methyladenine glycosylase [K03652; EC 3.2.2.21]
  R2B67_02440: DNA-formamidopyrimidine glycosylase family protein [K10563; EC 3.2.2.23, 4.2.99.18]
  mutM (R2B67_08295): bifunctional DNA-formamidopyrimidine glycosylase/DNA-(apurinic or apyrimidinic site) lyase [K10563; EC 3.2.2.23, 4.2.99.18]
  R2B67_07590: DNA-formamidopyrimidine glycosylase family protein [K05522; EC 3.2.2.-, 4.2.99.18]
  R2B67_25140: DNA-formamidopyrimidine glycosylase family protein [K05522; EC 3.2.2.-, 4.2.99.18]
  R2B67_04620: AlkA N-terminal domain-containing protein [K13529; EC 3.2.2.21]
  R2B67_05430: AlkA N-terminal domain-containing protein [K13529; EC 3.2.2.21]
  R2B67_10970: DNA-3-methyladenine glycosylase I [K01246; EC 3.2.2.20]
  mug (R2B67_32220): G/U mismatch-specific DNA glycosylase [K03649; EC 3.2.2.28]
  R2B67_04910: exodeoxyribonuclease III [K01142; EC 3.1.11.2]
  R2B67_21580: exodeoxyribonuclease III [K01142; EC 3.1.11.2]
  R2B67_27955: deoxyribonuclease IV [K01151; EC 3.1.21.2]
  polA (R2B67_28625): DNA polymerase I [K02335; EC 2.7.7.7]
  ligA (R2B67_04225): NAD-dependent DNA ligase LigA [K01972; EC 6.5.1.2]
  ligA (R2B67_08935): NAD-dependent DNA ligase LigA [K01972; EC 6.5.1.2]

Name of this pathway: Base excision repair - Streptomyces cyaneofuscatus
KEGG pathway scye03410
Class: Genetic Information Processing > Replication and repair
